Galactose degradation in Medicago truncatula

Organism: Medicago truncatula. PlantSEED functional roles with their genes and reactions; genes were assigned by protein similarity to curated Arabidopsis enzymes.

UDP-glucose dehydrogenase (EC 1.1.1.22)
  genes: Medtr5g043970.1, Medtr4g109360.2, Medtr4g082990.1, Medtr7g012950.1
  H2O + 2 NAD + UDP-glucose <=> 2 NADH + 3 H+ + UDPglucuronate
UDP-glucose 4-epimerase (EC 5.1.3.2)
  genes: Medtr4g134490.2, Medtr8g096880.1, Medtr8g099535.1, Medtr5g009170.1, Medtr5g009160.1
  UDP-glucose <=> UDP-galactose
Hexokinase (EC 2.7.1.1)
  genes: Medtr5g009000.1, Medtr6g088795.1, Medtr8g014530.1, Medtr8g102460.1
  ATP + beta-D-Glucose <=> ADP + H+ + beta-D-Glucose 6-phosphate
  ATP + MANNOSE <=> ADP + H+ + D-mannose-6-phosphate
  ATP + alpha-D-Galactose <=> ADP + H+ + D-Galactose 1-phosphate
  ATP + alpha-D-Glucose <=> ADP + H+ + alpha-D-Glucose 6-phosphate
  ATP + beta-D-Fructose <=> ADP + H+ + beta-D-Fructose 6-phosphate
Aldose 1-epimerase (EC 5.1.3.3)
  genes: Medtr4g108260.1, Medtr6g011550.2, Medtr7g009930.1, Medtr6g011560.1, Medtr6g069630.1
  beta D-Galactose <=> alpha-D-Galactose
Galactokinase (EC 2.7.1.6)
  genes: Medtr4g122670.1
  ATP + alpha-D-Galactose <=> ADP + H+ + D-Galactose 1-phosphate
UTP--glucose-1-phosphate uridylyltransferase (EC 2.7.7.9)
  genes: Medtr3g064490.1, Medtr3g064480.1, Medtr5g077000.2, Medtr3g118200.1
  UTP + H+ + Glucose-1-phosphate <=> PPi + UDP-glucose
Sucrose synthase (EC 2.4.1.13)
  genes: Medtr2g044070.2, Medtr4g124660.2, Medtr6g478000.1, Medtr3g064610.1, Medtr5g076830.1, Medtr7g108930.1, Medtr1g088170.1
  UDP-glucose + beta-D-Fructose <=> UDP + H+ + Sucrose

Class: Carbohydrates

MetaCyc pathways covered: D-galactose detoxification; D-galactose degradation I (Leloir pathway)